Parkin-ubiquitin proteasomal system pathway
Mus musculus pathway, WikiPathways WP2359
This pathway was inferred from Homo sapiens pathway WP2359.gpml (WP2359_r137886) with a 91.0% conversion rate.
Classified as: ubiquitin/proteasome degradation pathway

This pathway describes the parkin-ubiquitin proteasome degradation system.


Proteins on this pathway have targeted assays available via the CPTAC Assay Portal

Steps of the pathway (the order is not curated; it follows the arrows of the diagram):
1. Uba1 binds Ube2l6
2. Uba1 binds Ube2l3
3. Uba1 binds UBC6 (Ube2j1, Ube2j2)
4. Uba1 binds UBC7 (Ube2g1, Ube2g2)
5. Ube2l6 binds Prkn
6. Prkn binds Ccne1
7. Prkn modifies Sncaip
8. Prkn modifies Snca
9. Prkn modifies Tubulin alpha (Tubal3, Tuba4a, TUBA3E, Tuba3b, Tuba1c, Tuba1b, Tuba1a, Tuba8, TUBA4B)
10. Prkn modifies Tubulin beta (TUBB8, Tubb6, TUBB4Q, Tubb4a, Tubb3, Tubb4b, Tubb2b, Tubb2a, Tubb1, Tubb5)
11. Prkn modifies Septin5
12. Prkn modifies Gpr37
13. Sncaip binds Snca
14. Snca -> [Proteasomal degradation]
15. Tubulin alpha (Tubal3, Tuba4a, TUBA3E, Tuba3b, Tuba1c, Tuba1b, Tuba1a, Tuba8, TUBA4B) -> [Proteasomal degradation]
16. Tubulin beta (TUBB8, Tubb6, TUBB4Q, Tubb4a, Tubb3, Tubb4b, Tubb2b, Tubb2a, Tubb1, Tubb5) -> [Proteasomal degradation]
17. Septin5 -> [Proteasomal degradation]
18. Gpr37 -> [Proteasomal degradation]
19. Ube2l3 binds Prkn
20. UBC6 (Ube2j1, Ube2j2) binds Prkn
21. UBC7 (Ube2g1, Ube2g2) binds Prkn
22. Cul1 binds Fbxw7
23. Cul1 binds Prkn
24. Fbxw7 binds Ccne1
25. Fbxw7 binds Prkn
26. Rnf19a modifies Sncaip
27. Casp1 cleaves Prkn
28. Siah2 modifies Sncaip
29. Siah2 modifies Snca
30. Siah1a modifies Sncaip
31. Siah1a modifies Snca
32. Casp8 cleaves Prkn
33. Cask binds Prkn
34. HSP70 (Hspa8, HSPA7, HSPA6, Hspa5, Hspa4, Hspa2, Hspa1l, Hspa1a, Hspa14, Hspa9) binds Prkn
35. HSP70 (Hspa8, HSPA7, HSPA6, Hspa5, Hspa4, Hspa2, Hspa1l, Hspa1a, Hspa14, Hspa9) binds Stub1 [endoplasmic reticulum]
36. Stub1 [endoplasmic reticulum] binds Prkn
37. Stub1 [endoplasmic reticulum] binds Gpr37
38. 26S proteasome (19S regulator) (Psmd8, Psmd11, Psmd10, Psmd1, Psmc6, Psmc5, Psmc4, Psmc3, Psmc2, Psmc1, Psmd7, Psmd6, Psmd5, Psmd4, Psmd3, Psmd2, Psmd14, Psmd13, Psmd12, Psmd9) -> [Proteasomal degradation]

Gene products (65): Septin5, Casp1, Tubal3, Tuba4a, Ube2l3, Psmd8, Ube2g1, Ube2g2, Ube2l6, Ube2j1, Ccne1, Uba1, Psmd11, Cul1, Ube2j2, Fbxw7, Prkn, Sncaip, Cask, Casp8, Stub1, Gpr37, Snca, Siah1a, Rnf19a, Siah2, Tuba3b, Tuba1c, Tuba1b, Tuba1a, Tuba8, Tubb6, Tubb4a, Tubb3, Tubb4b, Tubb2b, Tubb2a, Tubb1, Tubb5, Psmd10, Psmd1, Psmc6, Psmc5, Psmc4, Psmc3, Psmc2, Psmc1, Psmd7, Psmd6, Psmd5, Psmd4, Psmd3, Psmd2, Psmd14, Psmd13, Psmd12, Psmd9, Hspa8, Hspa5, Hspa4, Hspa2, Hspa1l, Hspa1a, Hspa14, Hspa9

Linked pathways: Proteasomal degradation
Diagram labels: Endoplasmic reticulum
Notes on components:
- Casp1: "Caspase-1" originally
- Ccne1: "Cyclin E" originally
- Cul1: "Cullin 1" originally
- Prkn: "Parkin" originally
- Sncaip: "Synphilin 1" originally
- Casp8: "Caspase-8" originally
- Snca: "Alpha-synuclein" originally
References:
- Smith SB et al. (2012) Identification of common biological pathways and drug targets across multiple respiratory viruses based on human host gene expression analysis. PLoS One. PMID 22432004